# Sdha
Organism: Rattus norvegicus (translated from human by orthology)
Modification: phosphorylation
Evidence: text mining, prediction, high-throughput screens or automatic expansion of pathway diagrams; not curated as such by hand; the effect may be indirect
Protein name: Succinate dehydrogenase [ubiquinone] flavoprotein subunit, mitochondrial

Proteins and sites reported downstream:
- Nr3c1: Ser232 [Sparser; PMID 26971688]